A KEGG organism pathway
Organism: Bombilactobacillus thymidiniphilus (Prokaryotes > Bacteria > Bacilli > Bombilactobacillus)
The steps and any description are KEGG's general ones. This genome's genes are matched to them by orthology.

[Genes]
  MOO47_05875: undecaprenyl/decaprenyl-phosphate alpha-N-acetylglucosaminyl 1-phosphate transferase [K02851; EC 2.7.8.33, 2.7.8.35]

Name of this pathway: Exopolysaccharide biosynthesis - Bombilactobacillus thymidiniphilus
KEGG pathway bog00543
Class: Metabolism > Glycan biosynthesis and metabolism
